7,8-dihydroneopterin triphosphate biosynthesis in Marine Group I thaumarchaeote SCGC AAA799-N04

Class: Cofactor biosynthesis. Proteins placed by automatic annotation (unreviewed entries).

Sub-pathway: 7,8-dihydroneopterin triphosphate from GTP
Step 1 of 1: GTP cyclohydrolase I (EC 3.5.4.16). Genes: folE (AAA799N04_00038, A0A081RQ88)
  GTP + H2O = 7,8-dihydroneopterin 3'-triphosphate + formate + H(+) [RHEA:17473]
